L-cysteine biosynthesis in Lynx pardinus

Class: Amino-acid biosynthesis. Proteins placed by automatic annotation (unreviewed entries).

Sub-pathway: L-cysteine from L-homocysteine and L-serine
Step 1 of 2: cystathionine beta-synthase (EC 4.2.1.22). Genes: LYPA_23C020737 (A0A485MSX6)
  L-homocysteine + L-serine = L,L-cystathionine + H2O [RHEA:10112]
Step 2 of 2: cystathionine gamma-lyase (EC 4.4.1.1); homocysteine desulfhydrase (EC 4.4.1.2). Genes: LYPA_23C015692 (A0A485P5M8)
  L,L-cystathionine + H2O = 2-oxobutanoate + L-cysteine + NH4(+) [RHEA:14005]
  L-homocysteine + H2O = 2-oxobutanoate + hydrogen sulfide + NH4(+) + H(+) [RHEA:14501]
  L-cysteine + H2O = hydrogen sulfide + pyruvate + NH4(+) + H(+) [RHEA:24931]
  L-homoserine = 2-oxobutanoate + NH4(+) [RHEA:24923]
  L-selenocystathionine + H2O = L-selenocysteine + 2-oxobutanoate + NH4(+) [RHEA:31151]
Step 2 of 2: cystathionine gamma-lyase (EC 4.4.1.1); homocysteine desulfhydrase (EC 4.4.1.2). Genes: LYPA_23C015692 (A0A485NZG5)
  L,L-cystathionine + H2O = 2-oxobutanoate + L-cysteine + NH4(+) [RHEA:14005]
  L-homoserine = 2-oxobutanoate + NH4(+) [RHEA:24923]
  L-cysteine + H2O = hydrogen sulfide + pyruvate + NH4(+) + H(+) [RHEA:24931]
  L-homocysteine + H2O = 2-oxobutanoate + hydrogen sulfide + NH4(+) + H(+) [RHEA:14501]
  L-selenocystathionine + H2O = L-selenocysteine + 2-oxobutanoate + NH4(+) [RHEA:31151]
